# Protein biosynthesis > translation elongation > eEF1 aminoacyl-tRNA binding factor activity > eEF1B eEF1A-GDP-recycling complex

Organism: Avicennia marina
Source: MapMan bin assignment (PLAZA 5.0)

Protein biosynthesis > translation elongation > eEF1 aminoacyl-tRNA binding factor activity > eEF1B eEF1A-GDP-recycling complex > component eEF1B-beta/-delta (4):
MSTRG.12428 MSTRG.17647 MSTRG.4602 MSTRG.9327

Protein biosynthesis > translation elongation > eEF1 aminoacyl-tRNA binding factor activity > eEF1B eEF1A-GDP-recycling complex > component eEF1B-gamma (2):
MSTRG.25484, MSTRG.1574

Identifier: 17.5.1.2
Parent bin: Protein biosynthesis > translation elongation > eEF1 aminoacyl-tRNA binding factor activity
Child terms with annotated genes: Protein biosynthesis > translation elongation > eEF1 aminoacyl-tRNA binding factor activity > eEF1B eEF1A-GDP-recycling complex > component eEF1B-beta/-delta (4); Protein biosynthesis > translation elongation > eEF1 aminoacyl-tRNA binding factor activity > eEF1B eEF1A-GDP-recycling complex > component eEF1B-gamma (2)
